Organism: Dictyobacter alpinus. Proteins placed by automatic annotation (unreviewed entries).

Sub-pathway: (S)-dihydroorotate from bicarbonate
Step 1 of 3: carbamoyl-phosphate synthase (glutamine-hydrolyzing) (EC 6.3.5.5); glutaminase (EC 3.5.1.2). Genes: carA_1 (KDA_02050, A0A402B029), carA_2 (KDA_11080, A0A402B2P3)
  hydrogencarbonate + L-glutamine + 2 ATP + H2O = carbamoyl phosphate + L-glutamate + 2 ADP + phosphate + 2 H(+) [RHEA:18633]
  L-glutamine + H2O = L-glutamate + NH4(+) [RHEA:15889]
Step 2 of 3: aspartate carbamoyltransferase (EC 2.1.3.2). Genes: KDA_02060 (A0A402B045)
  carbamoyl phosphate + L-aspartate = N-carbamoyl-L-aspartate + phosphate + H(+) [RHEA:20013]

Sub-pathway: orotate from (S)-dihydroorotate (quinone route)
Step 1 of 1: dihydroorotate dehydrogenase (quinone) (EC 1.3.5.2). Genes: pyrD (KDA_58760, A0A402BGL1)
  (S)-dihydroorotate + a quinone = orotate + a quinol [RHEA:30187]

Sub-pathway: UMP from orotate
Step 1 of 2: orotate phosphoribosyltransferase (EC 2.4.2.10). Genes: pyrE (KDA_02030, A0A402B038), pyrE (KDA_39200, A0A402BAV5)
  orotidine 5'-phosphate + diphosphate = orotate + 5-phospho-alpha-D-ribose 1-diphosphate [RHEA:10380]
Step 2 of 2: orotidine-5'-phosphate decarboxylase (EC 4.1.1.23). Genes: pyrF (KDA_02020, A0A402B064)
  orotidine 5'-phosphate + H(+) = UMP + CO2 [RHEA:11596]

Not placed at a step:
Other members. Genes: KDA_35510 (A0A402B9R9)

Pathway: UMP biosynthesis via de novo pathway (pyrimidine metabolism) in Dictyobacter alpinus.
